Thiamine biosynthesis in Caminicella sporogenes HV-G

Genome GCF_030166575.1 (Clostridia); 7 of 11 orthologous groups present.

- ThiC, 4-amino-2-methyl-5-hydroxymethylpyrimidine (HMP) synthase ThiC (COG0422; EC 4.1.99.17): QNI18_RS06815 (WP_284551997.1, 437 aa)
- ThiS, Sulfur carrier protein ThiS (COG2104): QNI18_RS06845 (WP_072967814.1, 64 aa)
- ThiE, Thiamine monophosphate synthase (COG0352; EC 2.5.1.3): QNI18_RS06810 (WP_284551996.1, 198 aa), QNI18_RS06820 (WP_284553618.1, 208 aa)
- ThiI, Adenylyl- and sulfurtransferase ThiI (COG0301; EC 2.8.1.4): QNI18_RS08630 (WP_284552233.1, 390 aa)
- ThiG, Thiazole synthase ThiGH, ThiG subunit (COG2022; EC 2.8.1.10): QNI18_RS06835 (WP_284551999.1, 256 aa)
- ThiH, 2-iminoacetate synthase ThiH (COG1060; EC 4.1.99.19): QNI18_RS00085 (WP_284552787.1, 498 aa), QNI18_RS01035 (WP_284552930.1, 457 aa), QNI18_RS06830 (WP_284551998.1, 367 aa)
- ThiN, Thiamine pyrophosphokinase (COG1564; EC 2.7.6.2): QNI18_RS10025 (WP_284552431.1, 211 aa)
Not found in this genome: ThiD (COG0351), ThiL (COG0611), ThiM (COG2145), ThiR (COG1992)
